A KEGG organism pathway
Organism: Thiomicrorhabdus xiamenensis (Prokaryotes > Bacteria > other Gammaproteobacteria > Thiomicrorhabdus)
Derived from the reference map by orthology, which does not show that the pathway is active here.

[Interactions and regulation (reference wiring, genes placed by orthology)]
Orthophosphate is linked to phoR (relation type not given).
phoR activates phoB by phosphorylation.
HQN79_09865 [baeS] activates HQN79_09860 [baeR] by phosphorylation.
glnD activates HQN79_11460 [glnB].
HQN79_11460 [glnB] activates HQN79_07355 [glnL].
HQN79_07355 [glnL] activates ntrC by phosphorylation.
ntrC induces expression of glnT/glnA.
Nitrogen is linked to HQN79_07355 [glnL] and HQN79_01305 [ntrY] (relation type not given).
HQN79_01305 [ntrY] activates HQN79_01300 [ntrX] by phosphorylation.
HQN79_01300 [ntrX] induces expression of HQN79_11570 [nifA].
The complex of HQN79_08110 [cheA]/HQN79_08780 [cheA] + HQN79_01185 [mcp] group (HQN79_01185 [mcp], HQN79_01245 [mcp], HQN79_03535 [mcp], HQN79_03555 [mcp], HQN79_04540 [mcp], HQN79_04810 [mcp], HQN79_06755 [mcp], HQN79_06970 [mcp], HQN79_07105 [mcp], HQN79_07540 [mcp], HQN79_08065 [mcp], HQN79_08195 [mcp], HQN79_08575 [mcp], HQN79_10340 [mcp], HQN79_10835 [mcp], HQN79_11105 [mcp]) + HQN79_05125 [cheW]/HQN79_08085 [cheW]/HQN79_08105 [cheW] activates HQN79_03455 [cheY] group (HQN79_03455 [cheY], HQN79_08090 [cheY], HQN79_08120 [cheY], HQN79_11440 [cheY]), HQN79_08070 [cheB] and HQN79_06435 [cheV]/HQN79_08420 [cheV] by phosphorylation.
HQN79_08070 [cheB] inhibits HQN79_01185 [mcp] group by demethylation.
HQN79_08075 [cheR] activates HQN79_01185 [mcp] group by methylation.
Tetrathionate is linked to HQN79_07375 [ttrS] (relation type not given).
HQN79_08245 [flrA] induces expression of HQN79_08240 [flrB].
HQN79_08240 [flrB] activates HQN79_08235 [flrC] by phosphorylation.
HQN79_06025 [rpoN] induces expression of HQN79_08240 [flrB].
HQN79_11310 [regB] activates HQN79_11315 [regA] by phosphorylation.
HQN79_11315 [regA] induces expression of HQN79_11570 [nifA], petA, HQN79_09195 [CYTB], HQN79_09190 [CYC1], ccoN, ccoO, HQN79_01015 [ccoQ] and ccoP.
HQN79_09125 [two-component system, sensor histidine kinase] activates HQN79_01070 [hptB] by phosphorylation.
flgM inhibits HQN79_08125 [fliA].

[Genes]
phoR (HQN79_09030): phosphate regulon sensor histidine kinase PhoR [K07636; EC 2.7.13.3]
phoB (HQN79_09035): phosphate regulon transcriptional regulator PhoB [K07657]
pstS (HQN79_09020): phosphate ABC transporter substrate-binding protein PstS family protein [K02040]
HQN79_05140: DegQ family serine endoprotease [K04771; EC 3.4.21.107]
HQN79_09865: HAMP domain-containing protein [K07642; EC 2.7.13.3]
HQN79_09860: response regulator [K07664]
HQN79_01765: efflux RND transporter periplasmic adaptor subunit [K07798]
HQN79_01760: efflux RND transporter permease subunit [K07787]
HQN79_08275: flagellin FliC [K02406]
HQN79_08280: flagellin FliC [K02406]
HQN79_09095: flagellin-like protein [K02406]
HQN79_08125: RNA polymerase sigma factor FliA [K02405]
HQN79_02735: MotA/TolQ/ExbB proton channel family protein [K02556]
motA (HQN79_08190): flagellar motor stator protein MotA [K02556]
HQN79_08540: MotA/TolQ/ExbB proton channel family protein [K02556]
motA (HQN79_10310): flagellar motor stator protein MotA [K02556]
HQN79_10385: MotA/TolQ/ExbB proton channel family protein [K02556]
dnaA (HQN79_00005): chromosomal replication initiator protein DnaA [K02313]
HQN79_06010: sensor histidine kinase [K14980; EC 2.7.13.3]
csrA (HQN79_08700): carbon storage regulator CsrA [K03563]
HQN79_02920: hypothetical protein [K02651]
cpaB (HQN79_02930): Flp pilus assembly protein CpaB [K02279]
HQN79_02935: pilus assembly protein N-terminal domain-containing protein [K02280]
HQN79_02940: AAA family ATPase [K02282]
HQN79_02945: CpaF family protein [K02283; EC 7.4.2.8]
HQN79_02950: type II secretion system F family protein [K12510]
HQN79_02955: type II secretion system F family protein [K12511]
glnD (HQN79_06515): [protein-PII] uridylyltransferase [K00990; EC 2.7.7.59]
HQN79_11460: P-II family nitrogen regulator [K04751]
HQN79_07355: PAS domain-containing protein [K07708; EC 2.7.13.3]
ntrC (HQN79_07350): nitrogen regulation protein NR(I) [K07712]
glnT (HQN79_03025): type III glutamate--ammonia ligase [K01915; EC 6.3.1.2]
glnA (HQN79_09060): type I glutamate--ammonia ligase [K01915; EC 6.3.1.2]
glnT (HQN79_11500): type III glutamate--ammonia ligase [K01915; EC 6.3.1.2]
HQN79_01305: HAMP domain-containing protein [K13598; EC 2.7.13.3]
HQN79_01300: sigma-54-dependent Fis family transcriptional regulator [K13599]
HQN79_11570: sigma 54-interacting transcriptional regulator [K02584]
HQN79_06025: RNA polymerase factor sigma-54 [K03092]
HQN79_08075: protein-glutamate O-methyltransferase CheR [K00575; EC 2.1.1.80]
HQN79_01185: PAS domain-containing protein [K03406]
HQN79_01245: methyl-accepting chemotaxis protein [K03406]
HQN79_03535: methyl-accepting chemotaxis protein [K03406]
HQN79_03555: CZB domain-containing protein [K03406]
HQN79_04540: PAS domain-containing methyl-accepting chemotaxis protein [K03406]
HQN79_04810: response regulator [K03406]
HQN79_06755: HAMP domain-containing protein [K03406]
HQN79_06970: methyl-accepting chemotaxis protein [K03406]
HQN79_07105: PAS domain-containing protein [K03406]
HQN79_07540: HAMP domain-containing protein [K03406]
HQN79_08065: chemotaxis protein [K03406]
HQN79_08195: chemotaxis protein [K03406]
HQN79_08575: hypothetical protein [K03406]
HQN79_10340: PAS domain-containing protein [K03406]
HQN79_10835: HAMP domain-containing protein [K03406]
HQN79_11105: HAMP domain-containing protein [K03406]
HQN79_05125: purine-binding chemotaxis protein CheW [K03408]
HQN79_08085: purine-binding chemotaxis protein CheW [K03408]
HQN79_08105: chemotaxis protein CheW [K03408]
HQN79_08110: chemotaxis protein CheA [K03407; EC 2.7.13.3]
HQN79_08780: chemotaxis protein CheA [K03407; EC 2.7.13.3]
HQN79_03455: response regulator [K03413]
HQN79_08090: response regulator [K03413]
HQN79_08120: chemotaxis protein CheY [K03413]
HQN79_11440: response regulator [K03413]
HQN79_08070: chemotaxis response regulator protein-glutamate methylesterase [K03412; EC 3.1.1.61, 3.5.1.44]
HQN79_06435: chemotaxis protein CheV [K03415]
HQN79_08420: chemotaxis protein CheV [K03415]
HQN79_11100: TRAP transporter substrate-binding protein [K11688]
HQN79_00870: TRAP transporter small permease subunit [K11689]
HQN79_00865: TRAP transporter large permease subunit [K11690]
HQN79_07375: PhnD/SsuA/transferrin family substrate-binding protein [K13040; EC 2.7.13.3]
HQN79_08245: sigma-54-dependent Fis family transcriptional regulator [K10941]
HQN79_08240: PAS domain-containing protein [K10942; EC 2.7.13.3]
HQN79_08235: sigma-54-dependent Fis family transcriptional regulator [K10943]
HQN79_05715: cyclic nucleotide-binding domain-containing protein [K10914]
HQN79_11310: HAMP domain-containing histidine kinase [K15011; EC 2.7.13.3]
HQN79_11315: response regulator [K15012]
petA (HQN79_09200): ubiquinol-cytochrome c reductase iron-sulfur subunit [K00411; EC 7.1.1.8]
HQN79_09195: cytochrome bc complex cytochrome b subunit [K00412]
HQN79_09190: cytochrome c1 [K00413]
ccoN (HQN79_01005): cytochrome-c oxidase, cbb3-type subunit I [K00404; EC 7.1.1.9]
ccoO (HQN79_01010): cytochrome-c oxidase, cbb3-type subunit II [K00405]
HQN79_01015: cbb3-type cytochrome c oxidase subunit 3 [K00407]
ccoP (HQN79_01020): cytochrome-c oxidase, cbb3-type subunit III [K00406]
HQN79_01755: TolC family protein [K12340]
HQN79_02900: TolC family protein [K12340]
HQN79_06735: TolC family outer membrane protein [K12340]
HQN79_09350: SLBB domain-containing protein [K01991]
HQN79_04690: low molecular weight phosphotyrosine protein phosphatase [K25307; EC 3.1.3.48]
HQN79_09125: response regulator [K20974; EC 2.7.13.3]
HQN79_01070: Hpt domain-containing protein [K20976]
flgM (HQN79_08430): flagellar biosynthesis anti-sigma factor FlgM [K02398]

Name of this pathway: Two-component system - Thiomicrorhabdus xiamenensis
KEGG pathway txa02020
Class: Environmental Information Processing > Signal transduction
